Hexose metabolism in Chryseobacterium bernardetii

Class: Carbohydrate metabolism. Proteins placed by automatic annotation (unreviewed entries).

Member: aldose 1-epimerase (EC 5.1.3.3). Genes: EG339_15240 (A0A3G6TGY3)
  alpha-D-glucose = beta-D-glucose [RHEA:10264]
